Organism: Raoultibacter timonensis CE91-St30, genome GCF_022845715.1 (Actinomycetota); 6 of 10 orthologous groups of one pathway present.

- ThrA, Homoserine dehydrogenase (COG0460; EC 1.1.1.3): MWL89_RS02820 (WP_102379114.1, 427 aa)
  (1) L-homoserine + NAD(+) = L-aspartate 4-semialdehyde + NADH + H(+). (2) L-homoserine + NADP(+) = L-aspartate 4-semialdehyde + NADPH + H(+)
- MetA, Homoserine O-succinyltransferase (COG1897; EC 2.3.1.46): MWL89_RS02860 (WP_244411683.1, 308 aa)
  L-homoserine + succinyl-CoA = O-succinyl-L-homoserine + CoA
- MET17, O-acetylhomoserine sulfhydrylase (COG2873; EC 2.5.1.49): MWL89_RS02900 (WP_279611953.1, 440 aa), MWL89_RS05890 (WP_244412106.1, 435 aa)
  O-acetyl-L-homoserine + methanethiol = L-methionine + acetate + H(+)
- MetH1, Methionine synthase I (cobalamin-dependent), methyltransferase domain (COG0646; EC 2.1.1.13): MWL89_RS04760 (WP_244411957.1, 866 aa), MWL89_RS13580 (WP_244386704.1, 296 aa)
  (6S)-5-methyl-5,6,7,8-tetrahydrofolate + L-homocysteine = (6S)-5,6,7,8-tetrahydrofolate + L-methionine
- MetH2, Methionine synthase I, cobalamin-binding domain (COG1410; EC 2.1.1.13): MWL89_RS04760 (WP_244411957.1, 866 aa)
  (6S)-5-methyl-5,6,7,8-tetrahydrofolate + L-homocysteine = (6S)-5,6,7,8-tetrahydrofolate + L-methionine
- MetK, S-adenosylmethionine synthetase (COG0192; EC 2.5.1.6): MWL89_RS07065 (WP_244412379.1, 420 aa)
  L-methionine + ATP + H2O = S-adenosyl-L-methionine + phosphate + diphosphate
Not found in this genome: MetC (COG0626), MET2 (COG2021), MetE (COG0620), MetK2 (COG1812)

Pathway or system: Methionine biosynthesis.
